9925 (GEMsforTrophicLevels): Leukotriene metabolism
Organism: Capra hircus
170 reactions and 195 genes.

reaction | equation | compartment | EC | gene rule | PMID
HMR_1084: Gamma-Glutamyltransferase | H+ + leukotriene C4 => 5-L-gamma-glutamyl + LTD4 | extracellular | 2.3.2.2 | GGT5 or GGT6 or GGT1 or GGT7 | 6122208
HMR_1085: Membrane Dipeptidase | H2O + LTD4 => glycine + leukotriene E4 | extracellular | 3.4.13.19 | DPEP1 or DPEP2 or DPEP3 | 3563417, 6293969
HMR_1088 | CoA + H+ + N-acetyl-LTE4 <=> acetyl-CoA + leukotriene E4 | cytosol | 2.3.1.- | NAA10 or MBOAT4 or DGAT2L6 or ENSCHIG00000003941 or ZDHHC18 or NAT8 or LIPT1 or LPCAT1 or PLA2G15 or ZDHHC7 or ZDHHC17 or MBOAT1 or ZDHHC1 or NAT14 or HHAT or NAA40 or ZDHHC4 or NAA50 or ZDHHC2 or ZDHHC15 or PNPLA3 or ESCO2 or ZDHHC22 or ENSCHIG00000013667 or ZDHHC23 or ZDHHC6 or LPCAT3 or PORCN or LPCAT4 or ESCO1 or ZDHHC5 or ZDHHC3 or LPGAT1 or ZDHHC20 or GLYATL3 or ZDHHC8 or MBOAT7 or ENSCHIG00000021031 or ZDHHC21 or LPCAT2 or ZDHHC9 or NAA20 or ZDHHC14 or LCLAT1 or ZDHHC24 or ZDHHC19 or ZDHHC16 or ZDHHC13 or NAA60 or NAT10 or NAT9 or MBOAT2 or ZDHHC12 or NAA80 or SH3GLB1 or YKT6 | 9870464, 9755286, 10833489, 9526099
HMR_1087 | H+ + leukotriene E4 => 11-trans-LTE4 | cytosol | - | - | -
HMR_1091 | CoA + H+ + N-acetyl-LTE4 <=> acetyl-CoA + leukotriene E4 | nucleus | 2.3.1.- | NAA10 or MBOAT4 or DGAT2L6 or ENSCHIG00000003941 or ZDHHC18 or NAT8 or LIPT1 or LPCAT1 or PLA2G15 or ZDHHC7 or ZDHHC17 or MBOAT1 or ZDHHC1 or NAT14 or HHAT or NAA40 or ZDHHC4 or NAA50 or ZDHHC2 or ZDHHC15 or PNPLA3 or ESCO2 or ZDHHC22 or ENSCHIG00000013667 or ZDHHC23 or ZDHHC6 or LPCAT3 or PORCN or LPCAT4 or ESCO1 or ZDHHC5 or ZDHHC3 or LPGAT1 or ZDHHC20 or GLYATL3 or ZDHHC8 or MBOAT7 or ENSCHIG00000021031 or ZDHHC21 or LPCAT2 or ZDHHC9 or NAA20 or ZDHHC14 or LCLAT1 or ZDHHC24 or ZDHHC19 or ZDHHC16 or ZDHHC13 or NAA60 or NAT10 or NAT9 or MBOAT2 or ZDHHC12 or NAA80 or SH3GLB1 or YKT6 | 9870464, 9755286, 10833489, 9526099
HMR_1093 | 5,6-epoxytetraene + H2O + NADP+ <=> H+ + leukotriene A4 + NADPH + O2 | cytosol | 1.13.11.31, 1.13.11.34 | ALOX5 or ALOX12 | 10224163, 9870464, 11323741
HMR_1080 | H2O + leukotriene A4 => leukotriene B4 | cytosol | 3.3.2.6, 3.4.11.6 | LTA4H or RNPEP | 6490615, 2995393
HMR_1100 | leukotriene B4 + NAD+ => 12-keto-LTB4 + H+ + NADH | cytosol | 1.1.1.184 | LOC108633281 or LOC102172669 or LOC102178311 or ENSCHIG00000019223 or CBR3 or LOC102169480 | 9862787, 11368003, 9799565
HMR_1107 | 12-keto-LTB4 + H+ + NADPH + O2 => 12-oxo-20-hydroxy-LTB4 + H2O + NADP+ | cytosol | 1.14.13.30 | CYP4F22 or LOC102181586 or LOC102183680 or CYP4F47 or CYP4F50 or LOC102181858 or LOC102186759 | 9799565, 9862787, 11368003
HMR_1109 | 12-oxo-20-hydroxy-LTB4 + H+ + NADPH + O2 => 12-oxo-20-dihydroxy-LTB4 + H2O + NADP+ | cytosol | 1.14.13.30 | CYP4F22 or LOC102181586 or LOC102183680 or CYP4F47 or CYP4F50 or LOC102181858 or LOC102186759 | 9799565, 9862787, 11368003
HMR_1111 | 12-oxo-20-dihydroxy-LTB4 + H+ + NADPH + O2 => 12-oxo-20-trihydroxy-LTB4 + H2O + NADP+ | cytosol | 1.14.13.30 | CYP4F22 or LOC102181586 or LOC102183680 or CYP4F47 or CYP4F50 or LOC102181858 or LOC102186759 | 9799565, 9862787, 11368003
HMR_1114 | 12-oxo-20-carboxy-LTB4 + H+ + H2O <=> 12-oxo-20-trihydroxy-LTB4 | cytosol | - | - | 9799565, 9862787, 11368003
HMR_1113 | 12,20-dioxo-LTB4 + H2O <=> 12-oxo-20-dihydroxy-LTB4 | cytosol | - | - | 9799565, 9862787, 11368003
HMR_1119 | 12-keto-LTB4 + GSH <=> 12-oxo-c-LTB3 | cytosol | 2.5.1.18 | GSTO2 or GSTM3 or LOC102190481 or LOC102190016 or MGST3 or LOC102185621 or MGST2 or MGST1 or LOC102175171 or LOC102189370 or GSTK1 or HPGDS or LOC102189813 or GSTZ1 or PTGES or LOC108633298 or LOC100861222 | 8244977
HMR_1123 | 10,11-dihydro-12R-hydroxy-LTC4 + NADP+ <=> 12-oxo-c-LTB3 + H+ + NADPH | cytosol | 1.1.1.184 | LOC108633281 or LOC102172669 or LOC102178311 or ENSCHIG00000019223 or CBR3 or LOC102169480 | 8244977
HMR_1228 | 12-keto-LTB4 + H+ + NADH => 10,11-dihydro-12-oxo-LTB4 + NAD+ | cytosol | 1.3.1.- | HSD17B12 or TECRL or PTGR1 | 9862787, 8244977
HMR_1231 | 10,11-dihydro-12-oxo-LTB4 + H+ + NADPH => 10,11-dihydro-LTB4 + NADP+ | cytosol | 1.1.1.184 | LOC108633281 or LOC102172669 or LOC102178311 or ENSCHIG00000019223 or CBR3 or LOC102169480 | 9862787, 8244977
HMR_1234 | 10,11-dihydro-LTB4 + H+ + NADPH + O2 => 20-OH-10,11-dihydro-LTB4 + H2O + NADP+ | cytosol | 1.14.13.30 | CYP4F22 or LOC102181586 or LOC102183680 or CYP4F47 or CYP4F50 or LOC102181858 or LOC102186759 | 9862787, 8244977
HMR_1236 | 20-OH-10,11-dihydro-LTB4 + H+ + NADPH + O2 => 10,11-dihydro-20-dihydroxy-LTB4 + H2O + NADP+ | cytosol | 1.14.13.30 | CYP4F22 or LOC102181586 or LOC102183680 or CYP4F47 or CYP4F50 or LOC102181858 or LOC102186759 | 9862787, 8244977
HMR_1238 | 10,11-dihydro-20-dihydroxy-LTB4 + H+ + NADPH + O2 => 10,11-dihydro-20-trihydroxy-LTB4 + H2O + NADP+ | cytosol | 1.14.13.30 | CYP4F22 or LOC102181586 or LOC102183680 or CYP4F47 or CYP4F50 or LOC102181858 or LOC102186759 | 9862787, 8244977
HMR_1241 | 10,11-dihydro-20-trihydroxy-LTB4 <=> 20-COOH-10,11-dihydro-LTB4 + H+ + H2O | cytosol | - | - | -
HMR_1244 | 20-COOH-10,11-dihydro-LTB4 + NADP+ => 20-COOH-LTB4 + H+ + NADPH | cytosol | 1.1.1.184 | LOC108633281 or LOC102172669 or LOC102178311 or ENSCHIG00000019223 or CBR3 or LOC102169480 | 9862787, 8847485
HMR_1132 | 20-COOH-LTB4 + 2 H+ + NADH <=> 20-oxo-LTB4 + H2O + NAD+ | cytosol | 1.2.1.3 | ENSCHIG00000006968 or ALDH7A1 or ALDH9A1 or ALDH2 or ALDH3A2 | 9799565, 9862787, 11368003
HMR_1129: Alcohol Dehydrogenase | 20-OH-LTB4 + NAD+ <=> 20-oxo-LTB4 + H+ + NADH | cytosol | 1.1.1.1 | LOC102173738 or LOC102181105 or ADH7 or ADHFE1 or LOC102183581 or LOC102177153 or LOC102176872 or LOC102186197 | 9862787, 11368003, 9799565
HMR_1248 | 20-COOH-LTB4 + ATP + CoA <=> 20-CoA-20-oxo-LTB4 + AMP + PPi | cytosol | 6.2.1.3 | ACSL4 or ACSL6 or ACSBG1 or ACSBG2 or SLC27A2 or ACSL5 or ACSL3 or ACSL1 or MEIKIN | 9784915
HMR_1263 | 10,11-dihydro-LTB4-CoA + AMP + PPi <=> 10,11-dihydro-LTB4 + ATP + CoA | cytosol | 6.2.1.3 | ACSL4 or ACSL6 or ACSBG1 or ACSBG2 or SLC27A2 or ACSL5 or ACSL3 or ACSL1 or MEIKIN | 9784915
HMR_1285 | 10,11-dihydro-12-epi-LTB4 <=> 10,11-dihydro-LTB4 | cytosol | - | - | 9862787, 8244977
HMR_1280: Carbonyl Reductase (NADPH) | 10,11-dihydro-12-epi-LTB4 + NADP+ <=> 10,11-dihydro-12-oxo-LTB4 + H+ + NADPH | cytosol | 1.1.1.184 | LOC108633281 or LOC102172669 or LOC102178311 or ENSCHIG00000019223 or CBR3 or LOC102169480 | -
HMR_1126: Leukotriene-B4 20-Monooxygenase | H+ + leukotriene B4 + NADPH + O2 => 20-OH-LTB4 + H2O + NADP+ | cytosol | 1.14.13.30 | CYP4F22 or LOC102181586 or LOC102183680 or CYP4F47 or CYP4F50 or LOC102181858 or LOC102186759 | -
HMR_1137 | 20-OH-LTB4 + H+ + NADPH + O2 => 20-dihydroxy-LTB4 + H2O + NADP+ | cytosol | 1.14.13.30 | CYP4F22 or LOC102181586 or LOC102183680 or CYP4F47 or CYP4F50 or LOC102181858 or LOC102186759 | 9799565, 9862787, 11368003
HMR_1139 | 20-dihydroxy-LTB4 + H+ + NADPH + O2 => 20-trihydroxy-LTB4 + H2O + NADP+ | cytosol | 1.14.13.30 | CYP4F22 or LOC102181586 or LOC102183680 or CYP4F47 or CYP4F50 or LOC102181858 or LOC102186759 | 9799565, 9862787, 11368003
HMR_1081: Leukotriene-C4 Synthase | GSH + leukotriene A4 => leukotriene C4 | cytosol | 4.4.1.20 | LTC4S | 8052639, 7937884
HMR_4796 | H2O + leukotriene C4 => glutamate + LTD4 | cytosol | 2.3.2.2 | GGT5 or GGT6 or GGT1 or GGT7 | 1968061
HMR_1092 | H2O + leukotriene A4 => 12-epi-LTB4 | cytosol | - | - | -
HMR_1096 | H+ + leukotriene A4 + NADPH + O2 => 5,6-epoxytetraene + H2O + NADP+ | nucleus | 1.13.11.31, 1.13.11.34 | ALOX5 or ALOX12 | 10224163, 9870464, 11323741
HMR_1098 | 13,14-dihydro-15-oxo-lipoxin A4 + NADP+ <=> 15-oxo-lipoxin A4 + H+ + NADPH | cytosol | 1.1.1.- | LOC102185532 or HSD11B2 or HSD3B7 or HSD17B11 or RDH10 or HSD17B8 or ENSCHIG00000018228 or BDH2 or RDH13 or LOC102186703 or MDH1B or SDR42E1 or HSD11B1L or HSD17B14 or HTATIP2 or CTBP1 or LOC102186197 or CBR4 or RDH12 or SDR9C7 or LOC102185579 | 10837478
HMR_1097 | 15-oxo-lipoxin A4 + H+ + NADH <=> lipoxin A4 + NAD+ | cytosol | 1.1.1.141 | HPGD | -
HMR_1099 | 13,14-dihydro-15-oxo-lipoxin A4 + H+ + NADPH <=> 13,14-dihydro-lipoxin A4 + NADP+ | cytosol | 1.1.1.141 | HPGD | -
HMR_1101 | leukotriene B4 + NAD+ => 12-keto-LTB4 + H+ + NADH | mitochondria | 1.1.1.184 | LOC108633281 or LOC102172669 or LOC102178311 or ENSCHIG00000019223 or CBR3 or LOC102169480 | 9862787, 11368003, 9799565
HMR_1120 | 12-keto-LTB4 + GSH <=> 12-oxo-c-LTB3 | mitochondria | 2.5.1.18 | GSTO2 or GSTM3 or LOC102190481 or LOC102190016 or MGST3 or LOC102185621 or MGST2 or MGST1 or LOC102175171 or LOC102189370 or GSTK1 or HPGDS or LOC102189813 or GSTZ1 or PTGES or LOC108633298 or LOC100861222 | 8244977
HMR_1124 | 10,11-dihydro-12R-hydroxy-LTC4 + NADP+ <=> 12-oxo-c-LTB3 + H+ + NADPH | mitochondria | 1.1.1.184 | LOC108633281 or LOC102172669 or LOC102178311 or ENSCHIG00000019223 or CBR3 or LOC102169480 | 8244977
HMR_1229 | 12-keto-LTB4 + H+ + NADH => 10,11-dihydro-12-oxo-LTB4 + NAD+ | mitochondria | 1.3.1.- | HSD17B12 or TECRL or PTGR1 | 9862787, 8244977
HMR_1232 | 10,11-dihydro-12-oxo-LTB4 + H+ + NADPH => 10,11-dihydro-LTB4 + NADP+ | mitochondria | 1.1.1.184 | LOC108633281 or LOC102172669 or LOC102178311 or ENSCHIG00000019223 or CBR3 or LOC102169480 | 9862787, 8244977
HMR_1264 | 10,11-dihydro-LTB4-CoA + AMP + PPi <=> 10,11-dihydro-LTB4 + ATP + CoA | mitochondria | 6.2.1.3 | ACSL4 or ACSL6 or ACSBG1 or ACSBG2 or SLC27A2 or ACSL5 or ACSL3 or ACSL1 or MEIKIN | 9784915
HMR_1281 | 10,11-dihydro-12-epi-LTB4 + NADP+ <=> 10,11-dihydro-12-oxo-LTB4 + H+ + NADPH | mitochondria | 1.1.1.184 | LOC108633281 or LOC102172669 or LOC102178311 or ENSCHIG00000019223 or CBR3 or LOC102169480 | -
HMR_1102: Carbonyl Reductase (NADPH) | leukotriene B4 + NADP+ => 12-keto-LTB4 + H+ + NADPH | mitochondria | 1.1.1.184 | LOC108633281 or LOC102172669 or LOC102178311 or ENSCHIG00000019223 or CBR3 or LOC102169480 | 7929234, 1326548
HMR_1103 | leukotriene B4 + NAD+ => 12-keto-LTB4 + H+ + NADH | endoplasmic reticulum | 1.1.1.184 | LOC108633281 or LOC102172669 or LOC102178311 or ENSCHIG00000019223 or CBR3 or LOC102169480 | 9862787, 11368003, 9799565
HMR_1108 | 12-keto-LTB4 + H+ + NADPH + O2 => 12-oxo-20-hydroxy-LTB4 + H2O + NADP+ | endoplasmic reticulum | 1.14.13.30 | CYP4F22 or LOC102181586 or LOC102183680 or CYP4F47 or CYP4F50 or LOC102181858 or LOC102186759 | 9799565, 9862787, 11368003
HMR_1110 | 12-oxo-20-hydroxy-LTB4 + H+ + NADPH + O2 => 12-oxo-20-dihydroxy-LTB4 + H2O + NADP+ | endoplasmic reticulum | 1.14.13.30 | CYP4F22 or LOC102181586 or LOC102183680 or CYP4F47 or CYP4F50 or LOC102181858 or LOC102186759 | 9799565, 9862787, 11368003
HMR_1112 | 12-oxo-20-dihydroxy-LTB4 + H+ + NADPH + O2 => 12-oxo-20-trihydroxy-LTB4 + H2O + NADP+ | endoplasmic reticulum | 1.14.13.30 | CYP4F22 or LOC102181586 or LOC102183680 or CYP4F47 or CYP4F50 or LOC102181858 or LOC102186759 | 9799565, 9862787, 11368003
HMR_1115 | 12-oxo-20-carboxy-LTB4 + H+ + H2O <=> 12-oxo-20-trihydroxy-LTB4 | endoplasmic reticulum | - | - | 9799565, 9862787, 11368003
HMR_1121 | 12-keto-LTB4 + GSH <=> 12-oxo-c-LTB3 | endoplasmic reticulum | 2.5.1.18 | GSTO2 or GSTM3 or LOC102190481 or LOC102190016 or MGST3 or LOC102185621 or MGST2 or MGST1 or LOC102175171 or LOC102189370 or GSTK1 or HPGDS or LOC102189813 or GSTZ1 or PTGES or LOC108633298 or LOC100861222 | 8244977
HMR_1105 | leukotriene B4 + NADP+ => 12-keto-LTB4 + H+ + NADPH | peroxisome | 1.1.1.184 | LOC108633281 or LOC102172669 or LOC102178311 or ENSCHIG00000019223 or CBR3 or LOC102169480 | 7929234, 1326548
HMR_1122 | 12-keto-LTB4 + GSH <=> 12-oxo-c-LTB3 | peroxisome | 2.5.1.18 | GSTO2 or GSTM3 or LOC102190481 or LOC102190016 or MGST3 or LOC102185621 or MGST2 or MGST1 or LOC102175171 or LOC102189370 or GSTK1 or HPGDS or LOC102189813 or GSTZ1 or PTGES or LOC108633298 or LOC100861222 | 8244977
HMR_1125 | 10,11-dihydro-12R-hydroxy-LTC4 + NADP+ <=> 12-oxo-c-LTB3 + H+ + NADPH | peroxisome | 1.1.1.184 | LOC108633281 or LOC102172669 or LOC102178311 or ENSCHIG00000019223 or CBR3 or LOC102169480 | 8244977
HMR_1230 | 12-keto-LTB4 + H+ + NADH => 10,11-dihydro-12-oxo-LTB4 + NAD+ | peroxisome | 1.3.1.- | HSD17B12 or TECRL or PTGR1 | 9862787, 8244977
HMR_1233 | 10,11-dihydro-12-oxo-LTB4 + H+ + NADPH => 10,11-dihydro-LTB4 + NADP+ | peroxisome | 1.1.1.184 | LOC108633281 or LOC102172669 or LOC102178311 or ENSCHIG00000019223 or CBR3 or LOC102169480 | 9862787, 8244977
HMR_1266 | 10,11-dihydro-LTB4-CoA + AMP + PPi <=> 10,11-dihydro-LTB4 + ATP + CoA | peroxisome | 6.2.1.3 | ACSL4 or ACSL6 or ACSBG1 or ACSBG2 or SLC27A2 or ACSL5 or ACSL3 or ACSL1 or MEIKIN | 9784915
HMR_1282 | 10,11-dihydro-12-epi-LTB4 + NADP+ <=> 10,11-dihydro-12-oxo-LTB4 + H+ + NADPH | peroxisome | 1.1.1.184 | LOC108633281 or LOC102172669 or LOC102178311 or ENSCHIG00000019223 or CBR3 or LOC102169480 | -
HMR_1106 | leukotriene B4 + NAD+ => 12-keto-LTB4 + H+ + NADH | peroxisome | 1.1.1.184 | LOC108633281 or LOC102172669 or LOC102178311 or ENSCHIG00000019223 or CBR3 or LOC102169480 | 9862787, 11368003, 9799565
HMR_1116 | 12-oxo-10,11-dihydro-20-COOH-LTB4 + NADP+ <=> 12-oxo-20-carboxy-LTB4 + H+ + NADPH | cytosol | 1.1.1.184 | LOC108633281 or LOC102172669 or LOC102178311 or ENSCHIG00000019223 or CBR3 or LOC102169480 | 8244977, 9862787
HMR_1117 | 12-oxo-10,11-dihydro-20-COOH-LTB4 + NADP+ <=> 12-oxo-20-carboxy-LTB4 + H+ + NADPH | endoplasmic reticulum | 1.1.1.184 | LOC108633281 or LOC102172669 or LOC102178311 or ENSCHIG00000019223 or CBR3 or LOC102169480 | 8244977, 9862787
HMR_1127: Leukotriene-B4 20-Monooxygenase | H+ + leukotriene B4 + NADPH + O2 => 20-OH-LTB4 + H2O + NADP+ | mitochondria | 1.14.13.30 | CYP4F22 or LOC102181586 or LOC102183680 or CYP4F47 or CYP4F50 or LOC102181858 or LOC102186759 | -
HMR_1130 | 20-OH-LTB4 + NAD+ <=> 20-oxo-LTB4 + H+ + NADH | mitochondria | 1.1.1.1 | LOC102173738 or LOC102181105 or ADH7 or ADHFE1 or LOC102183581 or LOC102177153 or LOC102176872 or LOC102186197 | 9862787, 11368003, 9799565
HMR_1133 | 20-COOH-LTB4 + 2 H+ + NADH <=> 20-oxo-LTB4 + H2O + NAD+ | mitochondria | 1.2.1.3 | ENSCHIG00000006968 or ALDH7A1 or ALDH9A1 or ALDH2 or ALDH3A2 | 9799565, 9862787, 11368003
HMR_1128 | H+ + leukotriene B4 + NADPH + O2 => 20-OH-LTB4 + H2O + NADP+ | endoplasmic reticulum | 1.14.13.30 | CYP4F22 or LOC102181586 or LOC102183680 or CYP4F47 or CYP4F50 or LOC102181858 or LOC102186759 | -
HMR_1131 | 20-OH-LTB4 + NAD+ <=> 20-oxo-LTB4 + H+ + NADH | endoplasmic reticulum | 1.1.1.1 | LOC102173738 or LOC102181105 or ADH7 or ADHFE1 or LOC102183581 or LOC102177153 or LOC102176872 or LOC102186197 | 9862787, 11368003, 9799565
HMR_1134 | 20-COOH-LTB4 + 2 H+ + NADH <=> 20-oxo-LTB4 + H2O + NAD+ | endoplasmic reticulum | 1.2.1.3 | ENSCHIG00000006968 or ALDH7A1 or ALDH9A1 or ALDH2 or ALDH3A2 | 9799565, 9862787, 11368003
HMR_1136 | 20-dihydroxy-LTB4 <=> 20-oxo-LTB4 + H2O | endoplasmic reticulum | - | - | 9799565, 9862787, 11368003
HMR_1138 | 20-OH-LTB4 + H+ + NADPH + O2 => 20-dihydroxy-LTB4 + H2O + NADP+ | endoplasmic reticulum | 1.14.13.30 | CYP4F22 or LOC102181586 or LOC102183680 or CYP4F47 or CYP4F50 or LOC102181858 or LOC102186759 | 9799565, 9862787, 11368003
HMR_1140 | 20-dihydroxy-LTB4 + H+ + NADPH + O2 => 20-trihydroxy-LTB4 + H2O + NADP+ | endoplasmic reticulum | 1.14.13.30 | CYP4F22 or LOC102181586 or LOC102183680 or CYP4F47 or CYP4F50 or LOC102181858 or LOC102186759 | 9799565, 9862787, 11368003
HMR_1142 | 20-COOH-LTB4 + H+ + H2O <=> 20-trihydroxy-LTB4 | endoplasmic reticulum | - | - | 9799565, 9862787, 11368003
HMR_1146 | 5-oxo-6-trans-LTB4 + H+ + NADPH <=> 6-trans-LTB4 + NADP+ | cytosol | 1.1.1.184 | LOC108633281 or LOC102172669 or LOC102178311 or ENSCHIG00000019223 or CBR3 or LOC102169480 | 9694844
HMR_1147 | 5-oxo-6-trans-LTB4 + H+ + NADPH <=> 6-trans-LTB4 + NADP+ | mitochondria | 1.1.1.184 | LOC108633281 or LOC102172669 or LOC102178311 or ENSCHIG00000019223 or CBR3 or LOC102169480 | 9694844
HMR_1148 | 5-oxo-6-trans-LTB4 + H+ + NADPH <=> 6-trans-LTB4 + NADP+ | peroxisome | 1.1.1.184 | LOC108633281 or LOC102172669 or LOC102178311 or ENSCHIG00000019223 or CBR3 or LOC102169480 | 9694844
HMR_1149 | 5-oxo-6-trans-LTB4 + H+ + NADPH <=> 6,7-dihydro-5-oxo-LTB4 + NADP+ | cytosol | - | LOC108634669 or LOC102179192 or CYP2E1 or CYP2A13 or CYP2J29 or CYP3A28 or CYP4B1 or CYP1B1 or CYP3A24 or CYP2D6 or CYP1A2 or CYP2F3 or CYP4X1 or CYP2D43 or LOC108634920 or CYP19A1 or LOC102172726 or CYP2B6 or CYP2J26 or CYP2S1 or CYP2J30 or CYP3A76 or ENSCHIG00000023417 or CYP4F50 or CYP1A1 or LOC102172133 or LOC108633257 | -
HMR_1153 | 6,7-dihydro-5-oxo-LTB4 + H+ + NADPH <=> 6,7-dihydro-LTB4 + NADP+ | cytosol | 1.14.14.1 | LOC108634669 or LOC102179192 or CYP2E1 or CYP2A13 or CYP2J29 or CYP3A28 or CYP4B1 or CYP1B1 or CYP3A24 or CYP2D6 or CYP1A2 or CYP2F3 or CYP4X1 or CYP2D43 or LOC108634920 or CYP19A1 or LOC102172726 or CYP2B6 or CYP2J26 or CYP2S1 or CYP2J30 or CYP3A76 or ENSCHIG00000023417 or CYP4F50 or CYP1A1 or LOC102172133 or LOC108633257 | 9694844
HMR_1157 | 5-oxo-12(R)-hydroxy-eicosa-(8E,10E,14Z)-trienoyl-CoA + AMP + PPi <=> 6,7-dihydro-5-oxo-LTB4 + ATP + CoA | cytosol | 6.2.1.3 | ACSL4 or ACSL6 or ACSBG1 or ACSBG2 or SLC27A2 or ACSL5 or ACSL3 or ACSL1 or MEIKIN | 9784915
HMR_1150 | 5-oxo-6-trans-LTB4 + H+ + NADPH <=> 6,7-dihydro-5-oxo-LTB4 + NADP+ | mitochondria | - | LOC108634669 or LOC102179192 or CYP2E1 or CYP2A13 or CYP2J29 or CYP3A28 or CYP4B1 or CYP1B1 or CYP3A24 or CYP2D6 or CYP1A2 or CYP2F3 or CYP4X1 or CYP2D43 or LOC108634920 or CYP19A1 or LOC102172726 or CYP2B6 or CYP2J26 or CYP2S1 or CYP2J30 or CYP3A76 or ENSCHIG00000023417 or CYP4F50 or CYP1A1 or LOC102172133 or LOC108633257 | -
HMR_1154 | 6,7-dihydro-5-oxo-LTB4 + H+ + NADPH <=> 6,7-dihydro-LTB4 + NADP+ | mitochondria | 1.14.14.1 | LOC108634669 or LOC102179192 or CYP2E1 or CYP2A13 or CYP2J29 or CYP3A28 or CYP4B1 or CYP1B1 or CYP3A24 or CYP2D6 or CYP1A2 or CYP2F3 or CYP4X1 or CYP2D43 or LOC108634920 or CYP19A1 or LOC102172726 or CYP2B6 or CYP2J26 or CYP2S1 or CYP2J30 or CYP3A76 or ENSCHIG00000023417 or CYP4F50 or CYP1A1 or LOC102172133 or LOC108633257 | 9694844
HMR_1158 | 5-oxo-12(R)-hydroxy-eicosa-(8E,10E,14Z)-trienoyl-CoA + AMP + PPi <=> 6,7-dihydro-5-oxo-LTB4 + ATP + CoA | mitochondria | 6.2.1.3 | ACSL4 or ACSL6 or ACSBG1 or ACSBG2 or SLC27A2 or ACSL5 or ACSL3 or ACSL1 or MEIKIN | 9784915
HMR_1151 | 5-oxo-6-trans-LTB4 + H+ + NADPH <=> 6,7-dihydro-5-oxo-LTB4 + NADP+ | endoplasmic reticulum | - | LOC108634669 or LOC102179192 or CYP2E1 or CYP2A13 or CYP2J29 or CYP3A28 or CYP4B1 or CYP1B1 or CYP3A24 or CYP2D6 or CYP1A2 or CYP2F3 or CYP4X1 or CYP2D43 or LOC108634920 or CYP19A1 or LOC102172726 or CYP2B6 or CYP2J26 or CYP2S1 or CYP2J30 or CYP3A76 or ENSCHIG00000023417 or CYP4F50 or CYP1A1 or LOC102172133 or LOC108633257 | -
HMR_1155 | 6,7-dihydro-5-oxo-LTB4 + H+ + NADPH <=> 6,7-dihydro-LTB4 + NADP+ | endoplasmic reticulum | 1.14.14.1 | LOC108634669 or LOC102179192 or CYP2E1 or CYP2A13 or CYP2J29 or CYP3A28 or CYP4B1 or CYP1B1 or CYP3A24 or CYP2D6 or CYP1A2 or CYP2F3 or CYP4X1 or CYP2D43 or LOC108634920 or CYP19A1 or LOC102172726 or CYP2B6 or CYP2J26 or CYP2S1 or CYP2J30 or CYP3A76 or ENSCHIG00000023417 or CYP4F50 or CYP1A1 or LOC102172133 or LOC108633257 | 9694844
HMR_1159 | 5-oxo-12(R)-hydroxy-eicosa-(8E,10E,14Z)-trienoyl-CoA + AMP + PPi <=> 6,7-dihydro-5-oxo-LTB4 + ATP + CoA | endoplasmic reticulum | 6.2.1.3 | ACSL4 or ACSL6 or ACSBG1 or ACSBG2 or SLC27A2 or ACSL5 or ACSL3 or ACSL1 or MEIKIN | 9784915
HMR_1152 | 5-oxo-6-trans-LTB4 + H+ + NADPH <=> 6,7-dihydro-5-oxo-LTB4 + NADP+ | peroxisome | - | LOC108634669 or LOC102179192 or CYP2E1 or CYP2A13 or CYP2J29 or CYP3A28 or CYP4B1 or CYP1B1 or CYP3A24 or CYP2D6 or CYP1A2 or CYP2F3 or CYP4X1 or CYP2D43 or LOC108634920 or CYP19A1 or LOC102172726 or CYP2B6 or CYP2J26 or CYP2S1 or CYP2J30 or CYP3A76 or ENSCHIG00000023417 or CYP4F50 or CYP1A1 or LOC102172133 or LOC108633257 | -
HMR_1156 | 6,7-dihydro-5-oxo-LTB4 + H+ + NADPH <=> 6,7-dihydro-LTB4 + NADP+ | peroxisome | 1.14.14.1 | LOC108634669 or LOC102179192 or CYP2E1 or CYP2A13 or CYP2J29 or CYP3A28 or CYP4B1 or CYP1B1 or CYP3A24 or CYP2D6 or CYP1A2 or CYP2F3 or CYP4X1 or CYP2D43 or LOC108634920 or CYP19A1 or LOC102172726 or CYP2B6 or CYP2J26 or CYP2S1 or CYP2J30 or CYP3A76 or ENSCHIG00000023417 or CYP4F50 or CYP1A1 or LOC102172133 or LOC108633257 | 9694844
HMR_1160 | 5-oxo-12(R)-hydroxy-eicosa-(8E,10E,14Z)-trienoyl-CoA + AMP + PPi <=> 6,7-dihydro-5-oxo-LTB4 + ATP + CoA | peroxisome | 6.2.1.3 | ACSL4 or ACSL6 or ACSBG1 or ACSBG2 or SLC27A2 or ACSL5 or ACSL3 or ACSL1 or MEIKIN | 9784915
HMR_1161 | 5-oxo-12(R)-hydroxy-eicosa-(8E,10E,14Z)-trienoyl-CoA + O2 => 5-oxo-12(R)-hydroxy-eicosa-(2E,8E,10E,14Z)-tetraenoyl-CoA + H2O2 | mitochondria | 1.3.3.6 | ACOX3 or ACOX1 | 7649996
HMR_1163 | 5-oxo-12(R)-hydroxy-eicosa-(2E,8E,10E,14Z)-tetraenoyl-CoA + H2O => 3(S),12(R)-dihydroxy-5-oxo-eicosa-(8E,10E,14Z)-trienoyl-CoA | mitochondria | 4.2.1.17 | ECHS1 and EHHADH and HADHA | 7649996
HMR_1165 | 3(S),12(R)-dihydroxy-5-oxo-eicosa-(8E,10E,14Z)-trienoyl-CoA + NAD+ => 3,5-dioxo-12(R)-hydroxy-eicosa-(8E,10E,14Z)-trienoyl-CoA + H+ + NADH | mitochondria | 1.1.1.35, 1.1.1.211 | (ENSCHIG00000007828 or HADH) and HSD17B10 and HADHA | 7649996
HMR_1167 | 3,5-dioxo-12(R)-hydroxy-eicosa-(8E,10E,14Z)-trienoyl-CoA + CoA => 3-oxo-10(R)-hydroxy-octadeca-(6E,8E,12Z)-trienoyl-CoA + acetyl-CoA | mitochondria | 2.3.1.16, 1.1.1.211 | HADHA and ACAA2 and HADHB | 7649996
HMR_1170 | 3-oxo-10(R)-hydroxy-octadeca-(6E,8E,12Z)-trienoyl-CoA + H2O => 3-oxo-10(R)-hydroxy-octadeca-(6E,8E,12Z)-trienoate + CoA + H+ | mitochondria | 3.1.2.2 | LOC102182233 or LOC102181962 or LOC102184912 or ENSCHIG00000024449 or ACOT7 or ACOT6 | 11673457
HMR_1162 | 5-oxo-12(R)-hydroxy-eicosa-(8E,10E,14Z)-trienoyl-CoA + O2 => 5-oxo-12(R)-hydroxy-eicosa-(2E,8E,10E,14Z)-tetraenoyl-CoA + H2O2 | peroxisome | 1.3.3.6 | ACOX3 or ACOX1 | 7649996
HMR_1164 | 5-oxo-12(R)-hydroxy-eicosa-(2E,8E,10E,14Z)-tetraenoyl-CoA + H2O => 3(S),12(R)-dihydroxy-5-oxo-eicosa-(8E,10E,14Z)-trienoyl-CoA | peroxisome | 4.2.1.17 | ECI1 and EHHADH and ECI2 and HADHA | 7649996
HMR_1166 | 3(S),12(R)-dihydroxy-5-oxo-eicosa-(8E,10E,14Z)-trienoyl-CoA + NAD+ => 3,5-dioxo-12(R)-hydroxy-eicosa-(8E,10E,14Z)-trienoyl-CoA + H+ + NADH | peroxisome | 1.1.1.35, 1.1.1.211 | EHHADH and ACAA1 and HSD17B4 | 7649996
HMR_1168 | 3,5-dioxo-12(R)-hydroxy-eicosa-(8E,10E,14Z)-trienoyl-CoA + CoA => 3-oxo-10(R)-hydroxy-octadeca-(6E,8E,12Z)-trienoyl-CoA + acetyl-CoA | peroxisome | 2.3.1.16 | ACAA1 and MYO5B | 7649996
HMR_1171 | 3-oxo-10(R)-hydroxy-octadeca-(6E,8E,12Z)-trienoyl-CoA + H2O => 3-oxo-10(R)-hydroxy-octadeca-(6E,8E,12Z)-trienoate + CoA + H+ | peroxisome | 3.1.2.2 | LOC102182233 or LOC102181962 or LOC102184912 or ENSCHIG00000024449 or ACOT7 or ACOT6 | 11673457
HMR_1186 | 5-oxo-(6E)-12-epi-LTB4 <=> 5-oxo-12-HETE | cytosol | - | - | 1326548, 7929234
HMR_1190 | 5-oxo-(6E)-12-epi-LTB4 + H+ + NADPH <=> 6-trans-12-epi-LTB4 + NADP+ | cytosol | 1.1.1.184 | LOC108633281 or LOC102172669 or LOC102178311 or ENSCHIG00000019223 or CBR3 or LOC102169480 | 9694844
HMR_1191 | 5-oxo-(6E)-12-epi-LTB4 + H+ + NADPH <=> 6-trans-12-epi-LTB4 + NADP+ | mitochondria | 1.1.1.184 | LOC108633281 or LOC102172669 or LOC102178311 or ENSCHIG00000019223 or CBR3 or LOC102169480 | 9694844
HMR_1192 | 5-oxo-(6E)-12-epi-LTB4 + H+ + NADPH <=> 6-trans-12-epi-LTB4 + NADP+ | peroxisome | 1.1.1.184 | LOC108633281 or LOC102172669 or LOC102178311 or ENSCHIG00000019223 or CBR3 or LOC102169480 | 9694844
HMR_1193 | 5-oxo-(6E)-12-epi-LTB4 + H+ + NADPH <=> 6,7-dihydro-5-oxo-12-epi-LTB4 + NADP+ | cytosol | 1.14.14.1 | LOC108634669 or LOC102179192 or CYP2E1 or CYP2A13 or CYP2J29 or CYP3A28 or CYP4B1 or CYP1B1 or CYP3A24 or CYP2D6 or CYP1A2 or CYP2F3 or CYP4X1 or CYP2D43 or LOC108634920 or CYP19A1 or LOC102172726 or CYP2B6 or CYP2J26 or CYP2S1 or CYP2J30 or CYP3A76 or ENSCHIG00000023417 or CYP4F50 or CYP1A1 or LOC102172133 or LOC108633257 | 9694844
HMR_1197 | 6,7-dihydro-12-epi-LTB4 + NADP+ <=> 6,7-dihydro-5-oxo-12-epi-LTB4 + H+ + NADPH | cytosol | - | - | -
HMR_1200 | 5-oxo-12(S)-hydroxy-eicosa-(8E,10E,14Z)-trienoyl-CoA + AMP + PPi <=> 6,7-dihydro-5-oxo-12-epi-LTB4 + ATP + CoA | cytosol | 6.2.1.3 | ACSL4 or ACSL6 or ACSBG1 or ACSBG2 or SLC27A2 or ACSL5 or ACSL3 or ACSL1 or MEIKIN | 9784915
HMR_1194 | 5-oxo-(6E)-12-epi-LTB4 + H+ + NADPH <=> 6,7-dihydro-5-oxo-12-epi-LTB4 + NADP+ | mitochondria | 1.14.14.1 | LOC108634669 or LOC102179192 or CYP2E1 or CYP2A13 or CYP2J29 or CYP3A28 or CYP4B1 or CYP1B1 or CYP3A24 or CYP2D6 or CYP1A2 or CYP2F3 or CYP4X1 or CYP2D43 or LOC108634920 or CYP19A1 or LOC102172726 or CYP2B6 or CYP2J26 or CYP2S1 or CYP2J30 or CYP3A76 or ENSCHIG00000023417 or CYP4F50 or CYP1A1 or LOC102172133 or LOC108633257 | 9694844
HMR_1198 | 6,7-dihydro-12-epi-LTB4 + NADP+ <=> 6,7-dihydro-5-oxo-12-epi-LTB4 + H+ + NADPH | mitochondria | - | - | -
HMR_1201 | 5-oxo-12(S)-hydroxy-eicosa-(8E,10E,14Z)-trienoyl-CoA + AMP + PPi <=> 6,7-dihydro-5-oxo-12-epi-LTB4 + ATP + CoA | mitochondria | 6.2.1.3 | ACSL4 or ACSL6 or ACSBG1 or ACSBG2 or SLC27A2 or ACSL5 or ACSL3 or ACSL1 or MEIKIN | 9784915
HMR_1195 | 5-oxo-(6E)-12-epi-LTB4 + H+ + NADPH <=> 6,7-dihydro-5-oxo-12-epi-LTB4 + NADP+ | endoplasmic reticulum | 1.14.14.1 | LOC108634669 or LOC102179192 or CYP2E1 or CYP2A13 or CYP2J29 or CYP3A28 or CYP4B1 or CYP1B1 or CYP3A24 or CYP2D6 or CYP1A2 or CYP2F3 or CYP4X1 or CYP2D43 or LOC108634920 or CYP19A1 or LOC102172726 or CYP2B6 or CYP2J26 or CYP2S1 or CYP2J30 or CYP3A76 or ENSCHIG00000023417 or CYP4F50 or CYP1A1 or LOC102172133 or LOC108633257 | 9694844
HMR_1202 | 5-oxo-12(S)-hydroxy-eicosa-(8E,10E,14Z)-trienoyl-CoA + AMP + PPi <=> 6,7-dihydro-5-oxo-12-epi-LTB4 + ATP + CoA | endoplasmic reticulum | 6.2.1.3 | ACSL4 or ACSL6 or ACSBG1 or ACSBG2 or SLC27A2 or ACSL5 or ACSL3 or ACSL1 or MEIKIN | 9784915
HMR_1196 | 5-oxo-(6E)-12-epi-LTB4 + H+ + NADPH <=> 6,7-dihydro-5-oxo-12-epi-LTB4 + NADP+ | peroxisome | 1.14.14.1 | LOC108634669 or LOC102179192 or CYP2E1 or CYP2A13 or CYP2J29 or CYP3A28 or CYP4B1 or CYP1B1 or CYP3A24 or CYP2D6 or CYP1A2 or CYP2F3 or CYP4X1 or CYP2D43 or LOC108634920 or CYP19A1 or LOC102172726 or CYP2B6 or CYP2J26 or CYP2S1 or CYP2J30 or CYP3A76 or ENSCHIG00000023417 or CYP4F50 or CYP1A1 or LOC102172133 or LOC108633257 | 9694844
HMR_1199 | 6,7-dihydro-12-epi-LTB4 + NADP+ <=> 6,7-dihydro-5-oxo-12-epi-LTB4 + H+ + NADPH | peroxisome | - | - | -
HMR_1203 | 5-oxo-12(S)-hydroxy-eicosa-(8E,10E,14Z)-trienoyl-CoA + AMP + PPi <=> 6,7-dihydro-5-oxo-12-epi-LTB4 + ATP + CoA | peroxisome | 6.2.1.3 | ACSL4 or ACSL6 or ACSBG1 or ACSBG2 or SLC27A2 or ACSL5 or ACSL3 or ACSL1 or MEIKIN | 9784915
HMR_1204 | 5-oxo-12(S)-hydroxy-eicosa-(8E,10E,14Z)-trienoyl-CoA + O2 => 5-oxo-12(S)-hydroxy-eicosa-(2E,8E,10E,14Z)-tetraenoyl-CoA + H2O2 | mitochondria | 1.3.3.6 | ACOX3 or ACOX1 | 7649996
HMR_1206 | 5-oxo-12(S)-hydroxy-eicosa-(2E,8E,10E,14Z)-tetraenoyl-CoA + H2O => 3(S),12(S)-dihydroxy-5-oxo-eicosa-(8E,10E,14Z)-trienoyl-CoA | mitochondria | 4.2.1.17 | ECHS1 and EHHADH and HADHA | 7649996
HMR_1208 | 3(S),12(S)-dihydroxy-5-oxo-eicosa-(8E,10E,14Z)-trienoyl-CoA + NAD+ => 3,5-dioxo-12(S)-hydroxy-eicosa-(8E,10E,14Z)-trienoyl-CoA + H+ + NADH | mitochondria | 1.1.1.35, 1.1.1.211 | (ENSCHIG00000007828 or HADH) and HSD17B10 and HADHA | 7649996
HMR_1210 | 3,5-dioxo-12(S)-hydroxy-eicosa-(8E,10E,14Z)-trienoyl-CoA + CoA => 3-oxo-10(S)-hydroxy-octadeca-(6E,8E,12Z)-trienoyl-CoA + acetyl-CoA | mitochondria | 2.3.1.16, 1.1.1.211 | HADHA and ACAA2 and HADHB | 7649996
HMR_1212 | 3-oxo-10(S)-hydroxy-octadeca-(6E,8E,12Z)-trienoyl-CoA + H2O => 3-oxo-10(S)-hydroxy-octadeca-(6E,8E,12Z)-trienoate + CoA + H+ | mitochondria | 3.1.2.2 | LOC102182233 or LOC102181962 or LOC102184912 or ENSCHIG00000024449 or ACOT7 or ACOT6 | 11673457
HMR_1205 | 5-oxo-12(S)-hydroxy-eicosa-(8E,10E,14Z)-trienoyl-CoA + O2 => 5-oxo-12(S)-hydroxy-eicosa-(2E,8E,10E,14Z)-tetraenoyl-CoA + H2O2 | peroxisome | 1.3.3.6 | ACOX3 or ACOX1 | 7649996
HMR_1207 | 5-oxo-12(S)-hydroxy-eicosa-(2E,8E,10E,14Z)-tetraenoyl-CoA + H2O => 3(S),12(S)-dihydroxy-5-oxo-eicosa-(8E,10E,14Z)-trienoyl-CoA | peroxisome | 4.2.1.17 | ECI1 and EHHADH and ECI2 and HADHA | 7649996
HMR_1209 | 3(S),12(S)-dihydroxy-5-oxo-eicosa-(8E,10E,14Z)-trienoyl-CoA + NAD+ => 3,5-dioxo-12(S)-hydroxy-eicosa-(8E,10E,14Z)-trienoyl-CoA + H+ + NADH | peroxisome | 1.1.1.35, 1.1.1.211 | EHHADH and ACAA1 and HSD17B4 | 7649996
HMR_1211 | 3,5-dioxo-12(S)-hydroxy-eicosa-(8E,10E,14Z)-trienoyl-CoA + CoA => 3-oxo-10(S)-hydroxy-octadeca-(6E,8E,12Z)-trienoyl-CoA + acetyl-CoA | peroxisome | 2.3.1.16 | ACAA1 and MYO5B | 7649996
HMR_1213 | 3-oxo-10(S)-hydroxy-octadeca-(6E,8E,12Z)-trienoyl-CoA + H2O => 3-oxo-10(S)-hydroxy-octadeca-(6E,8E,12Z)-trienoate + CoA + H+ | peroxisome | 3.1.2.2 | LOC102182233 or LOC102181962 or LOC102184912 or ENSCHIG00000024449 or ACOT7 or ACOT6 | 11673457
HMR_1245 | 20-COOH-10,11-dihydro-LTB4 + NADP+ => 20-COOH-LTB4 + H+ + NADPH | mitochondria | 1.1.1.184 | LOC108633281 or LOC102172669 or LOC102178311 or ENSCHIG00000019223 or CBR3 or LOC102169480 | 9862787, 8847485
HMR_1247 | 20-COOH-LTB4 + CoA + FAD + H2O + NAD+ => 18-COOH-LTB4 + acetyl-CoA + FADH2 + H+ + NADH | mitochondria | - | - | -
HMR_1249 | 20-COOH-LTB4 + ATP + CoA <=> 20-CoA-20-oxo-LTB4 + AMP + PPi | mitochondria | 6.2.1.3 | ACSL4 or ACSL6 or ACSBG1 or ACSBG2 or SLC27A2 or ACSL5 or ACSL3 or ACSL1 or MEIKIN | 9784915
HMR_1253 | 20-CoA-20-oxo-LTB4 + O2 => (18E)-20-oxo-20-CoA-LTB4 + H2O2 | mitochondria | 1.3.3.6 | ACOX3 or ACOX1 | 12054595
HMR_1255 | (18E)-20-oxo-20-CoA-LTB4 + H2O => 20-CoA-20-oxo-18r-hydroxy-LTB4 | mitochondria | 4.2.1.17 | ECHS1 and EHHADH and HADHA | 12054595
HMR_1257 | 20-CoA-20-oxo-18r-hydroxy-LTB4 + NAD+ => 18,20-dioxo-20-CoA-LTB4 + H+ + NADH | mitochondria | 1.1.1.35, 1.1.1.211 | (ENSCHIG00000007828 or HADH) and HSD17B10 and HADHA | 12054595
HMR_1259 | 18,20-dioxo-20-CoA-LTB4 + CoA => 18-CoA-18-oxo-dinor-LTB4 + acetyl-CoA | mitochondria | 2.3.1.16, 1.1.1.211 | HADHA and ACAA2 and HADHB | 12054595
HMR_1261 | 18-CoA-18-oxo-dinor-LTB4 + H2O => CoA + H+ + omega-carboxy-trinor-LTB4 | mitochondria | 3.1.2.2 | LOC102182233 or LOC102181962 or LOC102184912 or ENSCHIG00000024449 or ACOT7 or ACOT6 | 11673457
HMR_1246 | 20-COOH-10,11-dihydro-LTB4 + NADP+ => 20-COOH-LTB4 + H+ + NADPH | peroxisome | 1.1.1.184 | LOC108633281 or LOC102172669 or LOC102178311 or ENSCHIG00000019223 or CBR3 or LOC102169480 | 9862787, 8847485
HMR_1251 | 20-COOH-LTB4 + ATP + CoA <=> 20-CoA-20-oxo-LTB4 + AMP + PPi | peroxisome | 6.2.1.3 | ACSL4 or ACSL6 or ACSBG1 or ACSBG2 or SLC27A2 or ACSL5 or ACSL3 or ACSL1 or MEIKIN | 9784915
HMR_1254 | 20-CoA-20-oxo-LTB4 + O2 => (18E)-20-oxo-20-CoA-LTB4 + H2O2 | peroxisome | 1.3.3.6 | ACOX3 or ACOX1 | 12054595
HMR_1256 | (18E)-20-oxo-20-CoA-LTB4 + H2O => 20-CoA-20-oxo-18r-hydroxy-LTB4 | peroxisome | 4.2.1.17 | ECI1 and EHHADH and ECI2 and HADHA | 12054595
HMR_1258 | 20-CoA-20-oxo-18r-hydroxy-LTB4 + NAD+ => 18,20-dioxo-20-CoA-LTB4 + H+ + NADH | peroxisome | 1.1.1.35, 1.1.1.211 | EHHADH and ACAA1 and HSD17B4 | 12054595
HMR_1260 | 18,20-dioxo-20-CoA-LTB4 + CoA => 18-CoA-18-oxo-dinor-LTB4 + acetyl-CoA | peroxisome | 2.3.1.16 | ACAA1 and MYO5B | 12054595
HMR_1262 | 18-CoA-18-oxo-dinor-LTB4 + H2O => CoA + H+ + omega-carboxy-trinor-LTB4 | peroxisome | 3.1.2.2 | LOC102182233 or LOC102181962 or LOC102184912 or ENSCHIG00000024449 or ACOT7 or ACOT6 | 11673457
HMR_1250 | 20-COOH-LTB4 + ATP + CoA <=> 20-CoA-20-oxo-LTB4 + AMP + PPi | endoplasmic reticulum | 6.2.1.3 | ACSL4 or ACSL6 or ACSBG1 or ACSBG2 or SLC27A2 or ACSL5 or ACSL3 or ACSL1 or MEIKIN | 9784915
HMR_1265 | 10,11-dihydro-LTB4-CoA + AMP + PPi <=> 10,11-dihydro-LTB4 + ATP + CoA | endoplasmic reticulum | 6.2.1.3 | ACSL4 or ACSL6 or ACSBG1 or ACSBG2 or SLC27A2 or ACSL5 or ACSL3 or ACSL1 or MEIKIN | 9784915
HMR_1235 | 10,11-dihydro-LTB4 + H+ + NADPH + O2 => 20-OH-10,11-dihydro-LTB4 + H2O + NADP+ | endoplasmic reticulum | 1.14.13.30 | CYP4F22 or LOC102181586 or LOC102183680 or CYP4F47 or CYP4F50 or LOC102181858 or LOC102186759 | 9862787, 8244977
HMR_1237 | 20-OH-10,11-dihydro-LTB4 + H+ + NADPH + O2 => 10,11-dihydro-20-dihydroxy-LTB4 + H2O + NADP+ | endoplasmic reticulum | 1.14.13.30 | CYP4F22 or LOC102181586 or LOC102183680 or CYP4F47 or CYP4F50 or LOC102181858 or LOC102186759 | 9862787, 8244977
HMR_1239 | 10,11-dihydro-20-dihydroxy-LTB4 + H+ + NADPH + O2 => 10,11-dihydro-20-trihydroxy-LTB4 + H2O + NADP+ | endoplasmic reticulum | 1.14.13.30 | CYP4F22 or LOC102181586 or LOC102183680 or CYP4F47 or CYP4F50 or LOC102181858 or LOC102186759 | 9862787, 8244977
HMR_1270 | 10,11-dihydro-LTB4-CoA + O2 => 5(S),12(R)-dihydroxy-eicosa-2,8-trans-6,14-cis-tetraenoyl-CoA + H2O2 | mitochondria | 1.3.3.6 | ACOX3 or ACOX1 | 11368003, 9862787
HMR_1272 | 5(S),12(R)-dihydroxy-eicosa-2,8-trans-6,14-cis-tetraenoyl-CoA + H2O => 3(S),5(S),12(R)-trihydroxy-eicosa-8-trans-6,14-cis-trienoyl-CoA | mitochondria | 4.2.1.17 | ECHS1 and EHHADH and HADHA | 11368003, 9862787
HMR_1274 | 3(S),5(S),12(R)-trihydroxy-eicosa-8-trans-6,14-cis-trienoyl-CoA + NAD+ => 3-oxo-5(S),12(R)-dihydroxy-eicosa-8-trans-6,14-cis-trienoyl-CoA + H+ + NADH | mitochondria | 1.1.1.35, 1.1.1.211 | (ENSCHIG00000007828 or HADH) and HSD17B10 and HADHA | 11368003, 9862787
HMR_1276 | 3-oxo-5(S),12(R)-dihydroxy-eicosa-8-trans-6,14-cis-trienoyl-CoA + CoA => 3(S),10(R)-OH-octadeca-6-trans-4,12-cis-trienoyl-CoA + acetyl-CoA | mitochondria | 2.3.1.16, 1.1.1.211 | HADHA and ACAA2 and HADHB | 9862787, 11368003
HMR_1278 | 3(S),10(R)-OH-octadeca-6-trans-4,12-cis-trienoyl-CoA + H2O => 3(S),10(R)-OH-octadeca-6-trans-4,12-cis-trienoate + CoA + H+ | mitochondria | 3.1.2.2 | LOC102182233 or LOC102181962 or LOC102184912 or ENSCHIG00000024449 or ACOT7 or ACOT6 | 11673457
HMR_1271 | 10,11-dihydro-LTB4-CoA + O2 => 5(S),12(R)-dihydroxy-eicosa-2,8-trans-6,14-cis-tetraenoyl-CoA + H2O2 | peroxisome | 1.3.3.6 | ACOX3 or ACOX1 | 11368003, 9862787
HMR_1273 | 5(S),12(R)-dihydroxy-eicosa-2,8-trans-6,14-cis-tetraenoyl-CoA + H2O => 3(S),5(S),12(R)-trihydroxy-eicosa-8-trans-6,14-cis-trienoyl-CoA | peroxisome | 4.2.1.17 | ECI1 and EHHADH and ECI2 and HADHA | 11368003, 9862787
HMR_1275 | 3(S),5(S),12(R)-trihydroxy-eicosa-8-trans-6,14-cis-trienoyl-CoA + NAD+ => 3-oxo-5(S),12(R)-dihydroxy-eicosa-8-trans-6,14-cis-trienoyl-CoA + H+ + NADH | peroxisome | 1.1.1.35, 1.1.1.211 | EHHADH and ACAA1 and HSD17B4 | 11368003, 9862787
HMR_1277 | 3-oxo-5(S),12(R)-dihydroxy-eicosa-8-trans-6,14-cis-trienoyl-CoA + CoA => 3(S),10(R)-OH-octadeca-6-trans-4,12-cis-trienoyl-CoA + acetyl-CoA | peroxisome | 2.3.1.16 | ACAA1 and MYO5B | 9862787, 11368003
HMR_1279 | 3(S),10(R)-OH-octadeca-6-trans-4,12-cis-trienoyl-CoA + H2O => 3(S),10(R)-OH-octadeca-6-trans-4,12-cis-trienoate + CoA + H+ | peroxisome | 3.1.2.2 | LOC102182233 or LOC102181962 or LOC102184912 or ENSCHIG00000024449 or ACOT7 or ACOT6 | 11673457
HMR_1287 | H+ + leukotriene E4 + NADPH + O2 => 20-hydroxy-LTE4 + H2O + NADP+ | peroxisome | 1.14.13.34 | - | 12054595
HMR_1288 | 20-hydroxy-LTE4 + NAD+ => 20-oxo-LTE4 + H+ + NADH | peroxisome | 1.1.1.1 | LOC102173738 or LOC102181105 or ADH7 or ADHFE1 or LOC102183581 or LOC102177153 or LOC102176872 or LOC102186197 | 12054595
HMR_1289 | 20-oxo-LTE4 + H2O + NAD+ => 20-COOH-LTE4 + 2 H+ + NADH | peroxisome | 1.2.1.3 | ENSCHIG00000006968 or ALDH7A1 or ALDH9A1 or ALDH2 or ALDH3A2 | 12054595
HMR_1290 | 20-COOH-LTE4-CoA + AMP + PPi <=> 20-COOH-LTE4 + ATP + CoA | peroxisome | 6.2.1.3 | ACSL4 or ACSL6 or ACSBG1 or ACSBG2 or SLC27A2 or ACSL5 or ACSL3 or ACSL1 or MEIKIN | 9784915
HMR_1291 | 20-COOH-LTE4-CoA + O2 => (18E)-20-oxo-20-CoA-LTE4 + H2O2 | peroxisome | 1.3.3.6 | ACOX3 or ACOX1 | 12054595
HMR_1292 | (18E)-20-oxo-20-CoA-LTE4 + H2O => 18(R)-hydroxy-20-oxo-20-CoA-LTE4 | peroxisome | 4.2.1.17 | ECI1 and EHHADH and ECI2 and HADHA | 12054595
HMR_1293 | 18(R)-hydroxy-20-oxo-20-CoA-LTE4 + NAD+ => 20-COOH-18-oxo-LTE4-CoA + H+ + NADH | peroxisome | 1.1.1.35, 1.1.1.211 | EHHADH and ACAA1 and HSD17B4 | 12054595
HMR_1294 | 20-COOH-18-oxo-LTE4-CoA + CoA => acetyl-CoA + omega-COOH-dinor-LTE4-CoA | peroxisome | 2.3.1.16 | ACAA1 and MYO5B | 12054595
HMR_1295 | 18-COOH-LTE4 + CoA + H+ <=> H2O + omega-COOH-dinor-LTE4-CoA | peroxisome | 3.1.2.2 | LOC102182233 or LOC102181962 or LOC102184912 or ENSCHIG00000024449 or ACOT7 or ACOT6 | 11673457
HMR_1296 | O2 + omega-COOH-dinor-LTE4-CoA => 18-COOH-(16E)-dinor-LTE5-CoA + H2O2 | peroxisome | 1.3.3.6 | ACAA1 or ACOX2 or ACOX3 or ACOX1 | 12054595
HMR_1297 | 18-COOH-(15E)-dinor-LTE4-CoA + NADP+ <=> 18-COOH-(16E)-dinor-LTE5-CoA + H+ + NADPH | peroxisome | 1.3.1.34 | DECR1 or DECR2 | 12054595
HMR_1298 | 16e-18-oxo-18-CoA-dinor-LTE4 <=> 18-COOH-(15E)-dinor-LTE4-CoA | peroxisome | 5.3.3.8 | ECI1 and EHHADH and ECI2 and HADHA | 12054595
HMR_1299 | 16e-18-oxo-18-CoA-dinor-LTE4 + H2O => 16(S)-hydroxy-18-oxo-18-CoA-LTE4 | peroxisome | 4.2.1.17 | ECI1 and EHHADH and ECI2 and HADHA | 12054595
HMR_1300 | 16(S)-hydroxy-18-oxo-18-CoA-LTE4 + NAD+ => 16,18-oxo-18-CoA-dinor-LTE4 + H+ + NADH | peroxisome | 1.1.1.35, 1.1.1.211 | EHHADH and ACAA1 and HSD17B4 | 12054595
HMR_1301 | 16e-18-oxo-18-CoA-dinor-LTE4 + CoA + H2O => acetyl-CoA + 5 H+ + omega-COOH-tetranor-LTE3-CoA | peroxisome | 2.3.1.16 | ACAA1 and MYO5B | -
HMR_1302 | H+ + H2O + omega-COOH-tetranor-LTE3-CoA => CoA + omega-COOH-tetranor-LTE3 | peroxisome | 3.1.2.27, 2.3.1.65 | ACOT8 or ENSCHIG00000024449 | -
HMR_1303 | 3 H+ + O2 + omega-COOH-tetranor-LTE3-CoA => (13E)-tetranor-16-oxo-16-CoA-LTE4 + H2O2 | peroxisome | 1.3.3.6 | ACOX3 or ACOX1 | -
HMR_1304 | (13E)-tetranor-16-oxo-16-CoA-LTE4 + H2O => (13E)-tetranor-16-carboxy-LTE4 + CoA + H+ | peroxisome | 3.1.2.2 | LOC102182233 or LOC102181962 or LOC102184912 or ENSCHIG00000024449 or ACOT7 or ACOT6 | 11673457

Genes: LTA4H, RNPEP, LTC4S, GGT5, GGT6, GGT1, GGT7, DPEP1, DPEP2, DPEP3, NAA10, MBOAT4, DGAT2L6, ENSCHIG00000003941, ZDHHC18, NAT8, LIPT1, LPCAT1, PLA2G15, ZDHHC7, ZDHHC17, MBOAT1, ZDHHC1, NAT14, HHAT, NAA40, ZDHHC4, NAA50, ZDHHC2, ZDHHC15, PNPLA3, ESCO2, ZDHHC22, ENSCHIG00000013667, ZDHHC23, ZDHHC6, LPCAT3, PORCN, LPCAT4, ESCO1, ZDHHC5, ZDHHC3, LPGAT1, ZDHHC20, GLYATL3, ZDHHC8, MBOAT7, ENSCHIG00000021031, ZDHHC21, LPCAT2, ZDHHC9, NAA20, ZDHHC14, LCLAT1, ZDHHC24, ZDHHC19, ZDHHC16, ZDHHC13, NAA60, NAT10, NAT9, MBOAT2, ZDHHC12, NAA80, SH3GLB1, YKT6, ALOX5, ALOX12, HPGD, LOC102185532, HSD11B2, HSD3B7, HSD17B11, RDH10, HSD17B8, ENSCHIG00000018228, BDH2, RDH13, LOC102186703, MDH1B, SDR42E1, HSD11B1L, HSD17B14, HTATIP2, CTBP1, LOC102186197, CBR4, RDH12, SDR9C7, LOC102185579, LOC108633281, LOC102172669, LOC102178311, ENSCHIG00000019223, CBR3, LOC102169480, CYP4F22, LOC102181586, LOC102183680, CYP4F47, CYP4F50, LOC102181858, LOC102186759, GSTO2, GSTM3, LOC102190481, LOC102190016, MGST3, LOC102185621, MGST2, MGST1, LOC102175171, LOC102189370, GSTK1, HPGDS, LOC102189813, GSTZ1, PTGES, LOC108633298, LOC100861222, LOC102173738, LOC102181105, ADH7, ADHFE1, LOC102183581, LOC102177153, LOC102176872, ENSCHIG00000006968, ALDH7A1, ALDH9A1, ALDH2, ALDH3A2, LOC108634669, LOC102179192, CYP2E1, CYP2A13, CYP2J29, CYP3A28, CYP4B1, CYP1B1, CYP3A24, CYP2D6, CYP1A2, CYP2F3, CYP4X1, CYP2D43, LOC108634920, CYP19A1, LOC102172726, CYP2B6, CYP2J26, CYP2S1, CYP2J30, CYP3A76, ENSCHIG00000023417, CYP1A1, LOC102172133, LOC108633257, ACSL4, ACSL6, ACSBG1, ACSBG2, SLC27A2, ACSL5, ACSL3, ACSL1, MEIKIN, ACOX3, ACOX1, ECHS1, EHHADH, HADHA, ECI1, ECI2, ENSCHIG00000007828, HADH, HSD17B10, ACAA1, HSD17B4, ACAA2, HADHB, MYO5B, LOC102182233, LOC102181962, LOC102184912, ENSCHIG00000024449, ACOT7, ACOT6, HSD17B12, TECRL, PTGR1, ACOX2, DECR1, DECR2, ACOT8